A KEGG organism pathway
Organism: Streptomyces leeuwenhoekii (Prokaryotes > Bacteria > Actinomycetota > Streptomyces)
Genes are placed on KEGG's reference pathway by orthology. The organism may not use every step.

[Reaction sequence 1]
(1) L-Glutamate => N-Acetyl-L-glutamate. Acetyl-CoA + L-Glutamate <=> CoA + N-Acetyl-L-glutamate (R00259, EC 2.3.1.1). Catalysed by amino-acid N-acetyltransferase: sle_32000; glutamate N-acetyltransferase / amino-acid N-acetyltransferase: sle_55330; N-acetylglutamate synthase: sle_26080.
(2) N-Acetyl-L-glutamate => N-Acetyl-L-glutamate 5-phosphate. ATP + N-Acetyl-L-glutamate <=> ADP + N-Acetyl-L-glutamate 5-phosphate (R02649, EC 2.7.2.8). Catalysed by acetylglutamate kinase: sle_55340.
(3) N-Acetyl-L-glutamate 5-phosphate => N-Acetyl-L-glutamate 5-semialdehyde. N-Acetyl-L-glutamate 5-semialdehyde + Orthophosphate + NADP+ <=> N-Acetyl-L-glutamate 5-phosphate + NADPH + H+ (R03443, EC 1.2.1.38). Catalysed by N-acetyl-gamma-glutamyl-phosphate reductase: sle_55320.
(4) N-Acetyl-L-glutamate 5-semialdehyde => N-Acetylornithine. N-Acetylornithine + 2-Oxoglutarate <=> N-Acetyl-L-glutamate 5-semialdehyde + L-Glutamate (R02283, EC 2.6.1.11). Catalysed by acetylornithine/N-succinyldiaminopimelate aminotransferase: sle_55350.
(5) N-Acetylornithine <=> L-Ornithine. N-Acetylornithine + L-Glutamate <=> L-Ornithine + N-Acetyl-L-glutamate (R02282, EC 2.3.1.35). Catalysed by glutamate N-acetyltransferase / amino-acid N-acetyltransferase: sle_55330.

[Reaction sequence 2]
(1) Ammonia => L-Glutamine. ATP + L-Glutamate + Ammonia <=> ADP + Orthophosphate + L-Glutamine (R00253, EC 6.3.1.2). Catalysed by glutamine synthetase: sle_55040, sle_49190, sle_49400, sle_49440.
(2) L-Glutamine => Carbamoyl phosphate. 2 ATP + L-Glutamine + HCO3- + H2O <=> 2 ADP + Orthophosphate + L-Glutamate + Carbamoyl phosphate (R00575, EC 6.3.5.5). Catalysed by carbamoyl-phosphate synthase large subunit: sle_56260; carbamoyl-phosphate synthase small subunit: sle_56250.
(3) Carbamoyl phosphate => L-Citrulline. Carbamoyl phosphate + L-Ornithine <=> Orthophosphate + L-Citrulline (R01398, EC 2.1.3.3). Catalysed by ornithine carbamoyltransferase: sle_17360.
(4) L-Citrulline => N-(L-Arginino)succinate. ATP + L-Citrulline + L-Aspartate <=> AMP + Diphosphate + N-(L-Arginino)succinate (R01954, EC 6.3.4.5). Catalysed by argininosuccinate synthase: sle_55390.
(5) N-(L-Arginino)succinate => L-Arginine. N-(L-Arginino)succinate <=> Fumarate + L-Arginine (R01086, EC 4.3.2.1). Catalysed by argininosuccinate lyase: sle_55400.
(6) L-Arginine => CO2 + Ammonia. L-Arginine + 2 H2O <=> L-Ornithine + CO2 + 2 Ammonia (R13308, EC 3.5.3.27). Catalysed by arginine dihydrolase: sle_58750.

[Further reactions]
L-Arginine => L-Ornithine + Urea. L-Arginine + H2O <=> L-Ornithine + Urea (R00551, EC 3.5.3.1). Catalysed by arginase: sle_63410.
L-Glutamate <=> Ammonia. L-Glutamate + NAD+ + H2O <=> 2-Oxoglutarate + Ammonia + NADH + H+ (R00243, EC 1.4.1.2). Catalysed by glutamate dehydrogenase: sle_42840.
L-Glutamate <=> Ammonia. L-Glutamate + NADP+ + H2O <=> 2-Oxoglutarate + Ammonia + NADPH + H+ (R00248, EC 1.4.1.4). Catalysed by glutamate dehydrogenase (NADP+): sle_29660.
L-Arginine <=> L-Citrulline. L-Arginine + H2O <=> L-Citrulline + Ammonia (R00552, EC 3.5.3.6). Catalysed by arginine deiminase: sle_17370.
L-Glutamine => Ammonia. L-Glutamine + H2O <=> L-Glutamate + Ammonia (R00256, EC 3.5.1.2). Catalysed by glutaminase: sle_63290; phosphoribosylformylglycinamidine synthase subunit PurQ / glutaminase: sle_37480.
Urea => Ammonia + HCO3-. Urea + 2 H2O <=> HCO3- + 2 Ammonia (R13420, EC 3.5.1.5). Catalysed by urease subunit alpha: sle_21280, sle_58450; urease subunit beta: sle_58440; urease subunit gamma: sle_58430; urease subunit gamma/beta: sle_21290.
2-Oxoglutarate => L-Glutamate. L-Alanine + 2-Oxoglutarate <=> Pyruvate + L-Glutamate (R00258, EC 2.6.1.2). Catalysed by alanine-synthesizing transaminase: sle_14590, sle_27110.
2-Oxoglutarate => L-Glutamate. L-Aspartate + 2-Oxoglutarate <=> Oxaloacetate + L-Glutamate (R00355, EC 2.6.1.1). Catalysed by aspartate aminotransferase: sle_29920.

This pathway is Arginine biosynthesis - Streptomyces leeuwenhoekii.
KEGG pathway sle00220
Class: Metabolism > Amino acid metabolism

[Modules complete in this genome]
Ornithine biosynthesis, glutamate => ornithine (M00028)
Arginine biosynthesis, ornithine => arginine (M00844)
Ornithine-ammonia cycle (M00978)
